Protoheme biosynthesis in Corynebacterium resistens DSM 45100

Class: Porphyrin-containing compound metabolism. Proteins placed by automatic annotation (unreviewed entries).

Member: coproporphyrinogen III oxidase (coproporphyrin-forming) (EC 1.3.3.15). Genes: hemG (CRES_1165, F8DXL1)
  coproporphyrinogen III + 3 O2 = coproporphyrin III + 3 H2O2 [RHEA:43436]
Member: coproporphyrin ferrochelatase (EC 4.99.1.9). Genes: hemH (CRES_2045, F8DXR1)
  Fe-coproporphyrin III + 2 H(+) = coproporphyrin III + Fe(2+) [RHEA:49572]
